Organism: Mariprofundus ferrooxydans PV-1. Proteins placed by automatic annotation (unreviewed entries).

Sub-pathway: UDP from UMP (UMPK route)
Step 1 of 1: UMP kinase (EC 2.7.4.22). Genes: pyrH (SPV1_05734, Q0EYF5)
  UMP + ATP = UDP + ADP [RHEA:24400]

Sub-pathway: CTP from UDP
Step 2 of 2: CTP synthase (glutamine hydrolyzing) (EC 6.3.4.2). Genes: pyrG (SPV1_09033, Q0F058)
  UTP + L-glutamine + ATP + H2O = CTP + L-glutamate + ADP + phosphate + 2 H(+) [RHEA:26426]
  UTP + NH4(+) + ATP = CTP + ADP + phosphate + 2 H(+) [RHEA:16597]
  L-glutamine + H2O = L-glutamate + NH4(+) [RHEA:15889]

Pathway: CTP biosynthesis via de novo pathway (pyrimidine metabolism) in Mariprofundus ferrooxydans PV-1.
